MapMan bin: Protein biosynthesis > organelle machinery > plastidial ribosome > plastidial ribosome-associated proteins > ribosome biogenesis GTPase (RgbA)
Species: Oryza sativa Kitaake
Database: MapMan bin assignment (PLAZA 5.0)
Identifier: 17.7.2.3.7
Parent bin: Protein biosynthesis > organelle machinery > plastidial ribosome > plastidial ribosome-associated proteins

Genes assigned to this bin (1):
- OsKitaake05g170800
